FMN biosynthesis in Saccharothrix saharensis

Class: Cofactor biosynthesis. Proteins placed by automatic annotation (unreviewed entries).

Sub-pathway: FMN from riboflavin (ATP route)
Step 1 of 1: riboflavin kinase (EC 2.7.1.26); FAD synthase (EC 2.7.7.2). Genes: FHX81_5917 (A0A543JKX1)
  riboflavin + ATP = FMN + ADP + H(+) [RHEA:14357]
  FMN + ATP + H(+) = FAD + diphosphate [RHEA:17237]
